Murein Biosynthesis in Desulfovibrio oxyclinae DSM 11498
Subsystem of EMBL GEMs Desulfovibrio oxyclinae DSM 11498, a genome-scale metabolic model of Desulfovibrio oxyclinae DSM 11498. It holds 8 reactions and 5 genes.
The model file names no subsystems; reactions are grouped by the subsystem or pathway that their identifiers have in BiGG, VMH, KEGG or MetaCyc, so a group may be only a fragment of its pathway.

- N-Acetyl-D-mannosamine + H2O + Phosphoenolpyruvate => N-Acetylneuraminate + Phosphate in the cytosol. N-Acetylneuraminate pyruvate-lyase (EC 2.5.1.56), encoded by WP_018124799.1.
- H2O + Two linked disacharide pentapeptide and tripeptide murein units (uncrosslinked, middle of chain) => D-Alanine + Two linked disacharide tetrapeptide and tripeptide murein units (uncrosslinked, middle of chain) in the periplasm. Murein D,D-carboxypeptidase (murein5p3p) (periplasm) (EC 3.4.16.4), no gene assigned.
- 2 Undecaprenyl-diphospho-N-acetylmuramoyl-(N-acetylglucosamine)-L-ala-D-glu-meso-2,6-diaminopimeloyl-D-ala-D-ala [cytosol] => 2 H+ [cytosol] + 2 Undecaprenyl diphosphate [cytosol] + Two linked disacharide pentapeptide murein units (uncrosslinked, middle of chain) [periplasm]. Murein polymerizing transglycosylase, encoded by WP_018123541.1 or WP_018124229.1 or WP_018125770.1 or (WP_018124229.1 and WP_026167471.1).
- Two linked disacharide pentapeptide murein units (uncrosslinked, middle of chain) => D-Alanyl-D-alanine + Two disacharide linked murein units, pentapeptide corsslinked tripeptide (A2pm->A2pm) (middle of chain) in the periplasm. Murein crosslinking transpeptidase 1B:(A2pm->A2pm) (periplasm), no gene assigned.
- H2O + Two disacharide linked murein units, pentapeptide corsslinked tripeptide (A2pm->A2pm) (middle of chain) => D-Alanyl-D-alanine + Two disacharide linked murein units, tripeptide crosslinked tripeptide (A2pm->A2pm) (middle of chain) in the periplasm. Murein L,D-carboxypeptidase (murein5px3p) (periplasm) (EC 3.4.17.13), no gene assigned.
- Undecaprenyl-diphospho-N-acetylmuramoyl-(N-acetylglucosamine)-L-ala-D-glu-meso-2,6-diaminopimeloyl-D-ala-D-ala [cytosol] + Two linked disacharide pentapeptide murein units (uncrosslinked, middle of chain) [periplasm] => H+ [cytosol] + Undecaprenyl diphosphate [cytosol] + Three linked disacharide pentapeptide murein units (uncrosslinked, middle of chain) [periplasm]. Murein polymerizing transglycosylase 2 (three linked units), encoded by WP_018124229.1 or (WP_018124229.1 and WP_026167471.1).
- Three linked disacharide pentapeptide murein units (uncrosslinked, middle of chain) => 2 D-Alanine + Three disacharide linked murein units (pentapeptide crosslinked tetrapeptide (A2pm->D-ala) tetrapeptide corsslinked tetrapeptide (A2pm->D-ala)) (middle of chain) in the periplasm. Murein crosslinking transpeptidase 1A:(A2pm->D-ala) (periplasm), no gene assigned.
- H2O + Three disacharide linked murein units (pentapeptide crosslinked tetrapeptide (A2pm->D-ala) tetrapeptide corsslinked tetrapeptide (A2pm->D-ala)) (middle of chain) => D-Alanine + Three disacharide linked murein units (tetrapeptide crosslinked tetrapeptide (A2pm->D-ala) & tetrapeptide corsslinked tetrapeptide (A2pm->D-ala)) (middle of chain) in the periplasm. Murein D,D-carboxypeptidase (murein5px4px4p) (periplasm) (EC 3.4.16.4), no gene assigned.